Leading strand synthesis

Organism: Citrus sinensis
Source: Plant Reactome R-CSI-9675815

Inferred computationally, by protein orthology, from the curated rice pathway; names of forms and residue numbers follow that pathway's proteins.

Part of: DNA strand Elongation

Steps in order:

Step 1: Binding of RFC
Inputs: RNA primer:origin duplex:DNA primer + RFC heteropentamer
Outputs: RFC heteropentamer:RNA primer:DNA primer:origin duplex
Location: nucleoplasm
Where:
  RNA primer:origin duplex:DNA primer = complex of DNA primer, RNA primer:origin duplex:DNA polymerase alpha:primase complex
  RNA primer:origin duplex:DNA polymerase alpha:primase complex = complex of RNA primer, origin of replication, DNA polymerase alpha:primase
  DNA polymerase alpha:primase = complex of orange1.1g000430m, Ghost homologue of POLA2, Ghost homologue of POLA3, Ghost homologue of POLA4
  RFC heteropentamer = complex of Homologues of RFC1, Homologues of RFC2, Homologues of RFC3, orange1.1g020071m, Homologues of RFC5
  Homologues of RFC1 = any of orange1.1g003873m, orange1.1g003867m
  Homologues of RFC2 = any of orange1.1g016800m, orange1.1g022641m, orange1.1g025762m, orange1.1g019145m
  Homologues of RFC3 = any of orange1.1g021660m, orange1.1g017884m, orange1.1g021959m, orange1.1g021937m, orange1.1g025021m
  Homologues of RFC5 = any of orange1.1g042716m, orange1.1g017844m, orange1.1g025758m, orange1.1g018543m
  RFC heteropentamer:RNA primer:DNA primer:origin duplex = complex of RFC heteropentamer, RNA primer:origin duplex:DNA primer
Follows, from another pathway: Synthesis of 20 nucelotide primer at origin (in DNA replication Initiation)
Leads to: step 2

Step 2: Formation of sliding clamp
Inputs: RFC heteropentamer:RNA primer:DNA primer:origin duplex + PCNA homotrimer + ATP
Outputs: ADP + RFC heteropentamer:RNA primer:DNA primer:origin duplex:PCNA homotrimer
Location: nucleoplasm
Where:
  PCNA homotrimer = complex of 3 orange1.1g024527m
  RFC heteropentamer:RNA primer:DNA primer:origin duplex:PCNA homotrimer = complex of RFC heteropentamer, RNA primer:origin duplex:DNA primer, PCNA homotrimer
Leads to: step 3

Step 3: Dissociation of RFC after sliding clamp formation
Inputs: RFC heteropentamer:RNA primer:DNA primer:origin duplex:PCNA homotrimer
Outputs: RFC heteropentamer + RNA primer:DNA primer:origin duplex:PCNA homotrimer
Location: nucleoplasm
Where:
  RNA primer:DNA primer:origin duplex:PCNA homotrimer = complex of RNA primer:origin duplex:DNA primer, PCNA homotrimer
Leads to: step 4

Step 4: Formation of Processive complex
Inputs: RNA primer:DNA primer:origin duplex:PCNA homotrimer + DNA polymerase delta tetramer
Outputs: Processive complex
Location: nucleoplasm
Where:
  DNA polymerase delta tetramer = complex of orange1.1g001780m, orange1.1g013632m, Ghost homologue of POLD3, Ghost homologue of POLD4
  Processive complex = complex of DNA polymerase delta tetramer, RNA primer:DNA primer:origin duplex:PCNA homotrimer
Leads on, in another pathway, to: Formation of Okazaki fragments (in Lagging strand synthesis)

Participating genes (20): orange1.1g000430m, orange1.1g001780m, orange1.1g003867m, orange1.1g003873m, orange1.1g013632m, orange1.1g016800m, orange1.1g017844m, orange1.1g017884m, orange1.1g018543m, orange1.1g019145m, orange1.1g020071m, orange1.1g021660m, orange1.1g021937m, orange1.1g021959m, orange1.1g022641m, orange1.1g024527m, orange1.1g025021m, orange1.1g025758m, orange1.1g025762m, orange1.1g042716m